EMBL GEMs Mycobacterium sinense JDM601: Transport, Outer Membrane
Organism: Mycobacterium sinense JDM601
6 reactions and 2 genes.
The model file names no subsystems; reactions are grouped by the subsystem or pathway that their identifiers have in BiGG, VMH, KEGG or MetaCyc, so a group may be only a fragment of its pathway.

1. 4-Hydroxybenzoate transport (extracellular) (4HBZtex)
   4-Hydroxybenzoate [extracellular space] ⇌ 4-Hydroxybenzoate [periplasm]
   Genes: WP_013827761.1

2. Guanine transport via diffusion (extracellular to periplasm) (GUAtex)
   Guanine [extracellular space] ⇌ Guanine [periplasm]
   Genes: WP_013827761.1

3. 4-hydroxyphenylacetate transport via diffusion (extracellular to periplasm) (HPAtex)
   4-Hydroxyphenylacetate [extracellular space] ⇌ 4-Hydroxyphenylacetate [periplasm]
   Genes: WP_013829805.1

4. Oxalate:Formate antiporter (extracellular to periplasm) (OXFOtex)
   Oxalate [extracellular space] ⇌ Oxalate [periplasm]
   Genes: WP_013827761.1

5. Protoheme transport irreversible out via diffusion (periplasm to extracellular) (PHEMEtiex)
   Protoheme [periplasm] → Protoheme [extracellular space]

6. Toluene  outer membrane porin transport (TOLtex)
   Toluene [extracellular space] ⇌ Toluene [periplasm]
   Genes: WP_013827761.1

Genes: WP_013827761.1, WP_013829805.1